A KEGG organism pathway
Organism: Streptomyces phaeolivaceus (Prokaryotes > Bacteria > Actinomycetota > Streptomyces)
Genes are placed on KEGG's reference pathway by orthology. The organism may not use every step.

[Reactions]
* Propenoyl-CoA <=> 3-Hydroxypropionyl-CoA. 3-Hydroxypropionyl-CoA <=> Propenoyl-CoA + H2O (R03045, EC 4.2.1.17). Catalysed by enoyl-CoA hydratase: F9278_34320; 3-hydroxyacyl-CoA dehydrogenase / enoyl-CoA hydratase / 3-hydroxybutyryl-CoA epimerase: F9278_40615.
* 3-Oxopropanoate => Acetyl-CoA. 3-Oxopropanoate + CoA + NAD+ <=> Acetyl-CoA + CO2 + NADH + H+ (R00705, EC 1.2.1.18, 1.2.1.27). Catalysed by malonate-semialdehyde dehydrogenase (acetylating) / methylmalonate-semialdehyde dehydrogenase: F9278_05040, mmsA (F9278_16195).
* 3-Oxopropanoate => Acetyl-CoA. 3-Oxopropanoate + CoA + NADP+ <=> Acetyl-CoA + CO2 + NADPH + H+ (R00706, EC 1.2.1.18). Catalysed by malonate-semialdehyde dehydrogenase (acetylating) / methylmalonate-semialdehyde dehydrogenase: F9278_05040, mmsA.
* beta-Alanine <=> 3-Oxopropanoate. beta-Alanine + 2-Oxoglutarate <=> 3-Oxopropanoate + L-Glutamate (R00908, EC 2.6.1.19, 2.6.1.55). Catalysed by 4-aminobutyrate aminotransferase: F9278_39300; 4-aminobutyrate aminotransferase / (S)-3-amino-2-methylpropionate transaminase / 5-aminovalerate transaminase: gabT (F9278_35695), gabT (F9278_41900); taurine---2-oxoglutarate transaminase: F9278_26735.
* beta-Alanine => Pantothenate. ATP + (R)-Pantoate + beta-Alanine <=> AMP + Diphosphate + Pantothenate (R02473, EC 6.3.2.1). Catalysed by pantoate--beta-alanine ligase: F9278_29155.
* L-Aspartate => beta-Alanine. L-Aspartate <=> beta-Alanine + CO2 (R00489, EC 4.1.1.11, 4.1.1.15). Catalysed by aspartate 1-decarboxylase: F9278_42380, F9278_45215; glutamate decarboxylase: F9278_29005.
* 5,6-Dihydrouracil <=> 3-Ureidopropionate. 5,6-Dihydrouracil + H2O <=> 3-Ureidopropionate (R02269, EC 3.5.2.2). Catalysed by dihydropyrimidinase: hydA (F9278_39315).
* 3-Ureidopropionate <=> beta-Alanine. 3-Ureidopropionate + H2O <=> beta-Alanine + CO2 + Ammonia (R00905, EC 3.5.1.6). Catalysed by beta-ureidopropionase: F9278_39295, F9278_39310; beta-ureidopropionase / N-carbamoyl-L-amino-acid hydrolase: F9278_18825, F9278_28540.
* 3-Aminopropanal => beta-Alanine. 3-Aminopropanal + NAD+ + H2O <=> beta-Alanine + NADH + H+ (R00904, EC 1.2.1.3). Catalysed by aldehyde dehydrogenase (NAD+): F9278_08280, F9278_12220, F9278_28975, F9278_31750.
* 4-Aminobutyraldehyde => 4-Aminobutanoate. 4-Aminobutyraldehyde + NAD+ + H2O <=> 4-Aminobutanoate + NADH + H+ (R02549, EC 1.2.1.3). Catalysed by aldehyde dehydrogenase (NAD+): F9278_08280, F9278_12220, F9278_28975, F9278_31750.

Name of this pathway: beta-Alanine metabolism - Streptomyces phaeolivaceus
KEGG pathway sphv00410
Class: Metabolism > Metabolism of other amino acids
